One subsystem of EMBL GEMs Nocardia pseudobrasiliensis NBRC 108224, a genome-scale metabolic model of Nocardia pseudobrasiliensis NBRC 108224: 3 reactions and 11 genes.
The model file names no subsystems; reactions are grouped by the subsystem or pathway that their identifiers have in BiGG, VMH, KEGG or MetaCyc, so a group may be only a fragment of its pathway.

1. Acyl-CoA dehydrogenase (butanoyl-CoA), EC 1.3.99.2
   Crotonoyl-CoA + H+ + Nicotinamide adenine dinucleotide - reduced => Butanoyl-CoA + Nicotinamide adenine dinucleotide  (cytosol)
   Genes: WP_067993998.1 or WP_067997117.1 or WP_068000242.1 or WP_068008733.1 or WP_082875524.1 or WP_082876255.1

2. Acyl-CoA dehydrogenase (hexanoyl-CoA), EC 1.3.1.44
   H+ + Trans-Hex-2-enoyl-CoA + Nicotinamide adenine dinucleotide - reduced => Hexanoyl-CoA (n-C6:0CoA) + Nicotinamide adenine dinucleotide  (cytosol)
   Genes: WP_067997117.1 or WP_068000242.1 or WP_068008733.1

3. Fatty acid  CoA ligase  tetradecanoate
   ATP + Coenzyme A + Tetradecanoate (n-C14:0) => AMP + Diphosphate + Tetradecanoyl-CoA (n-C14:0CoA)  (cytosol)
   Genes: WP_067990583.1 or WP_067990830.1 or WP_067994924.1 or WP_068005750.1 or WP_068008729.1

Subsystem: Fatty Acid Degradation